MapMan bin: Protein biosynthesis > ribosome biogenesis > rRNA biosynthesis > post-transcriptional rRNA modification > methylation > C/D small nucleolar ribonucleoprotein (snoRNP) rRNA methylation complex > auxiliary assembly component NUFIP
Species: Zostera marina
Database: MapMan bin assignment (PLAZA 5.0)
Identifier: 17.1.1.2.1.5.5
Parent bin: Protein biosynthesis > ribosome biogenesis > rRNA biosynthesis > post-transcriptional rRNA modification > methylation > C/D small nucleolar ribonucleoprotein (snoRNP) rRNA methylation complex

Genes assigned to this bin (1):
- Zosma04g09300
